AGORA2 Sutterella wadsworthensis ERR1204055: Transport, periplasmatic (part 2 of 2)
Organism: Sutterella wadsworthensis ERR1204055
243 reactions.

120. Glycyl-L-methionine transport via ABC system, periplasmatic (GLYMETabcpp)
   ATP [cytosol] + Glycyl-L-methionine [periplasm] + H2O [cytosol] => ADP [cytosol] + Glycyl-L-methionine [cytosol] + H+ [cytosol] + phosphate [cytosol]

121. Glycylphenylalanine diffusion extracellular to periplasm (GLYPHEtex)
   Glycylphenylalanine [extracellular space] <=> Glycylphenylalanine [periplasm]

122. Glycyl-L-phenylalanine transport via ABC system, periplasmatic (GLYPHEabcpp)
   ATP [cytosol] + Glycylphenylalanine [periplasm] + H2O [cytosol] => ADP [cytosol] + Glycylphenylalanine [cytosol] + H+ [cytosol] + phosphate [cytosol]

123. Glycylproline diffusion extracellular to periplasm (GLYPROtex)
   Glycylproline [extracellular space] <=> Glycylproline [periplasm]

124. Glycyl-L-proline transport via ABC system, periplasmatic (GLYPROabcpp)
   ATP [cytosol] + Glycylproline [periplasm] + H2O [cytosol] => ADP [cytosol] + Glycylproline [cytosol] + H+ [cytosol] + phosphate [cytosol]

125. Glycyl-L-tyrosine diffusion extracellular to periplasm (GLYTYRtex)
   Glycyl-L-tyrosine [extracellular space] <=> Glycyl-L-tyrosine [periplasm]

126. Glycyl-L-tyrosine transport via ABC system, periplasmatic (GLYTYRabcpp)
   ATP [cytosol] + Glycyl-L-tyrosine [periplasm] + H2O [cytosol] => ADP [cytosol] + Glycyl-L-tyrosine [cytosol] + H+ [cytosol] + phosphate [cytosol]

127. Glycine diffusion extracellular to periplasm (GLYtex)
   Glycine [extracellular space] <=> Glycine [periplasm]

128. glycine reversible transport via sodium symport, periplasmatic (GLYt4rpp)
   Glycine [periplasm] + Sodium [periplasm] <=> Glycine [cytosol] + Sodium [cytosol]

129. Water diffusion extracellular to periplasm (H2Otex)
   H2O [extracellular space] <=> H2O [periplasm]

130. H2O Transport via Diffusion, periplasmatic (H2Otpp)
   H2O [periplasm] <=> H2O [cytosol]

131. Hexadecanoate (n-C16:0) diffusion extracellular to periplasm (HDCAtex)
   Hexadecanoate (n-C16:0) [extracellular space] <=> Hexadecanoate (n-C16:0) [periplasm]

132. Hexadecanoate transport via proton symport, periplasmatic (HDCAt2pp)
   H+ [periplasm] + Hexadecanoate (n-C16:0) [periplasm] => H+ [cytosol] + Hexadecanoate (n-C16:0) [cytosol]

133. hexanesulfonate diffusion extracellular to periplasm (HEXStex)
   hexanesulfonate [extracellular space] <=> hexanesulfonate [periplasm]

134. hexanesulfonate transport via ABC system, periplasmatic (HEXSabcpp)
   ATP [cytosol] + H2O [cytosol] + hexanesulfonate [periplasm] => ADP [cytosol] + H+ [cytosol] + hexanesulfonate [cytosol] + phosphate [cytosol]

135. Mercury (Hg+2) ABC transporter, periplasmatic (HG2abcpp)
   ATP [cytosol] + H2O [cytosol] + Hg2+ [cytosol] => ADP [cytosol] + H+ [cytosol] + Hg2+ [periplasm] + phosphate [cytosol]

136. Hg2+ diffusion extracellular to periplasm (HG2tex)
   Hg2+ [extracellular space] <=> Hg2+ [periplasm]

137. proton diffusion extracellular to periplasm (Htex)
   H+ [extracellular space] <=> H+ [periplasm]

138. L-isoleucine diffusion extracellular to periplasm (ILE_Ltex)
   L-isoleucine [extracellular space] <=> L-isoleucine [periplasm]

139. L-isoleucine reversible transport via proton symport, periplasmatic (ILEt2rpp)
   H+ [periplasm] + L-isoleucine [periplasm] <=> H+ [cytosol] + L-isoleucine [cytosol]

140. Isethionic acid diffusion extracellular to periplasm (ISETACtex)
   Isethionic acid [extracellular space] <=> Isethionic acid [periplasm]

141. isethionate transport via ABC system, periplasmatic (ISETACabcpp)
   ATP [cytosol] + H2O [cytosol] + Isethionic acid [periplasm] => ADP [cytosol] + H+ [cytosol] + Isethionic acid [cytosol] + phosphate [cytosol]

142. L-cysteate(1-) diffusion extracellular to periplasm (LCYSTtex)
   L-cysteate(1-) [extracellular space] <=> L-cysteate(1-) [periplasm]

143. L-cysteate transport via ABC system, periplasmatic (LCYSTabcpp)
   L-cysteate(1-) [periplasm] + ATP [cytosol] + H2O [cytosol] => L-cysteate(1-) [cytosol] + ADP [cytosol] + H+ [cytosol] + phosphate [cytosol]

144. L-leucine diffusion extracellular to periplasm (LEU_Ltex)
   L-leucine [extracellular space] <=> L-leucine [periplasm]

145. L-leucine reversible transport via proton symport, periplasmatic (LEUt2rpp)
   H+ [periplasm] + L-leucine [periplasm] <=> H+ [cytosol] + L-leucine [cytosol]

146. L-lysine diffusion extracellular to periplasm (LYS_Ltex)
   L-lysine [extracellular space] <=> L-lysine [periplasm]

147. Maltose diffusion extracellular to periplasm (MALTtex)
   Maltose [extracellular space] <=> Maltose [periplasm]

148. maltose transport via PEP:Pyr PTS, periplasmatic (MALTptspp)
   Maltose [periplasm] + Phosphoenolpyruvate [cytosol] => Maltose 6-phosphate [cytosol] + Pyruvate [cytosol]

149. (S)-malate(2-) diffusion extracellular to periplasm (MAL_Ltex)
   L-malate [extracellular space] <=> L-malate [periplasm]

150. na1[c]/malate symporter, periplasmatic (MALNAtpp)
   L-malate [periplasm] + Sodium [periplasm] <=> L-malate [cytosol] + Sodium [cytosol]

151. L-malate reversible transport via proton symport, periplasmatic (MALt2rpp)
   H+ [periplasm] + L-malate [periplasm] <=> H+ [cytosol] + L-malate [cytosol]

152. D-Mannose diffusion extracellular to periplasm (MANtex)
   D-Mannose [extracellular space] <=> D-Mannose [periplasm]

153. D-mannose transport via PEP:Pyr PTS, periplasmatic (MANptspp)
   D-Mannose [periplasm] + Phosphoenolpyruvate [cytosol] => D-Mannose 6-phosphate [cytosol] + Pyruvate [cytosol]

154. L-methionyl-L-alanine diffusion extracellular to periplasm (METALAtex)
   L-methionyl-L-alanine [extracellular space] <=> L-methionyl-L-alanine [periplasm]

155. L-methionyl-L-alanine transport via ABC system, periplasmatic (METALAabcpp)
   ATP [cytosol] + H2O [cytosol] + L-methionyl-L-alanine [periplasm] => ADP [cytosol] + H+ [cytosol] + L-methionyl-L-alanine [cytosol] + phosphate [cytosol]

156. L-methionine-R-sulfoxide diffusion extracellular to periplasm (METSOX_R_Ltex)
   L-methionine-R-sulfoxide [extracellular space] <=> L-methionine-R-sulfoxide [periplasm]

157. L-methionine R-oxide transport via ABC system, periplasmatic (METSOX2abcpp)
   ATP [cytosol] + H2O [cytosol] + L-methionine-R-sulfoxide [periplasm] => ADP [cytosol] + H+ [cytosol] + L-methionine-R-sulfoxide [cytosol] + phosphate [cytosol]

158. L-Methionine Sulfoxide diffusion extracellular to periplasm (METSOX_S_Ltex)
   L-Methionine Sulfoxide [extracellular space] <=> L-Methionine Sulfoxide [periplasm]

159. L-methionine S-oxide transport via ABC system, periplasmatic (METSOX1abcpp)
   ATP [cytosol] + H2O [cytosol] + L-Methionine Sulfoxide [periplasm] => ADP [cytosol] + H+ [cytosol] + L-Methionine Sulfoxide [cytosol] + phosphate [cytosol]

160. D-Methionine diffusion extracellular to periplasm (MET_Dtex)
   D-Methionine [extracellular space] <=> D-Methionine [periplasm]

161. D-methionine transport via ABC system, periplasmatic (METDabcpp)
   ATP [cytosol] + H2O [cytosol] + D-Methionine [periplasm] => ADP [cytosol] + H+ [cytosol] + D-Methionine [cytosol] + phosphate [cytosol]

162. L-methionine diffusion extracellular to periplasm (MET_Ltex)
   L-methionine [extracellular space] <=> L-methionine [periplasm]

163. L-methionine transport via ABC system, periplasmatic (METabcpp)
   ATP [cytosol] + H2O [cytosol] + L-methionine [periplasm] => ADP [cytosol] + H+ [cytosol] + L-methionine [cytosol] + phosphate [cytosol]

164. magnesium diffusion extracellular to periplasm (MG2tex)
   magnesium [extracellular space] <=> magnesium [periplasm]

165. magnesium transport via ABC system, periplasmatic (MG2abcpp)
   ATP [cytosol] + H2O [cytosol] + magnesium [periplasm] => ADP [cytosol] + H+ [cytosol] + magnesium [cytosol] + phosphate [cytosol]

166. Mn2+ diffusion extracellular to periplasm (MN2tex)
   Mn2+ [extracellular space] <=> Mn2+ [periplasm]

167. manganese transport in via proton symport, periplasmatic (MNt2pp)
   H+ [periplasm] + Mn2+ [periplasm] => H+ [cytosol] + Mn2+ [cytosol]

168. D-Mannitol diffusion extracellular to periplasm (MNLtex)
   D-Mannitol [extracellular space] <=> D-Mannitol [periplasm]

169. mannitol transport via PEP:Pyr PTS, periplasmatic (MNLptspp)
   D-Mannitol [periplasm] + Phosphoenolpyruvate [cytosol] => D-Mannitol 1-phosphate [cytosol] + Pyruvate [cytosol]

170. 3-(n-Morpholino)Propanesulfonic Acid diffusion extracellular to periplasm (MOPStex)
   3-(n-Morpholino)Propanesulfonic Acid [extracellular space] <=> 3-(n-Morpholino)Propanesulfonic Acid [periplasm]

171. MOPS transport via ABC system, periplasmatic (MOPSabcpp)
   ATP [cytosol] + H2O [cytosol] + 3-(n-Morpholino)Propanesulfonic Acid [periplasm] => ADP [cytosol] + H+ [cytosol] + 3-(n-Morpholino)Propanesulfonic Acid [cytosol] + phosphate [cytosol]

172. Menaquinone 7 diffusion extracellular to periplasm (MQN7tex)
   Menaquinone 7 [extracellular space] <=> Menaquinone 7 [periplasm]

173. Menaquinone secretion (menaquinone 7), periplasmatic (MK7tepp)
   Menaquinone 7 [periplasm] => Menaquinone 7 [cytosol]

174. methanesulfonate diffusion extracellular to periplasm (MSO3tex)
   methanesulfonate [extracellular space] <=> methanesulfonate [periplasm]

175. methanesulfonate transport via ABC system (periplasm), periplasmatic (MSO3abcpp)
   ATP [cytosol] + H2O [cytosol] + methanesulfonate [periplasm] => ADP [cytosol] + H+ [cytosol] + methanesulfonate [cytosol] + phosphate [cytosol]

176. Sodium diffusion extracellular to periplasm (NA1tex)
   Sodium [extracellular space] <=> Sodium [periplasm]

177. Nicotinic acid transport by proton symport reversible, periplasmatic (NACt2rpp)
   H+ [cytosol] + Nicotinate [cytosol] <=> H+ [periplasm] + Nicotinate [periplasm]

178. Nicotinate diffusion extracellular to periplasm (NACtex)
   Nicotinate [extracellular space] <=> Nicotinate [periplasm]

179. sodium transport out via proton antiport, periplasmatic (NAt3pp)
   H+ [periplasm] + Sodium [cytosol] => H+ [cytosol] + Sodium [periplasm]

180. Transport of Ammonium ion, periplasmatic (NH4tbpp)
   Ammonium [periplasm] <=> Ammonium [cytosol]

181. Ammonium diffusion extracellular to periplasm (NH4tex)
   Ammonium [extracellular space] <=> Ammonium [periplasm]

182. O2 transport in via diffusion, periplasmatic (O2t5ipp)
   O2 [periplasm] => O2 [cytosol]

183. O2 diffusion extracellular to periplasm (O2tex)
   O2 [extracellular space] <=> O2 [periplasm]

184. octadecanoate (n-C18:0) diffusion extracellular to periplasm (OCDCAtex)
   octadecanoate (n-C18:0) [extracellular space] <=> octadecanoate (n-C18:0) [periplasm]

185. Octadecanoate transport via proton symport, periplasmatic (OCDCAt2pp)
   H+ [periplasm] + octadecanoate (n-C18:0) [periplasm] => H+ [cytosol] + octadecanoate (n-C18:0) [cytosol]

186. Ornithine diffusion extracellular to periplasm (ORNtex)
   Ornithine [extracellular space] <=> Ornithine [periplasm]

187. putrescine/ornithine antiporter, periplasmatic (PTRCORNt7pp)
   Ornithine [cytosol] + Putrescine [periplasm] <=> Ornithine [periplasm] + Putrescine [cytosol]

188. Lead diffusion extracellular to periplasm (PBtex)
   Lead [extracellular space] <=> Lead [periplasm]

189. Lead (Pb+2) ABC transporter, periplasmatic (PBtpp)
   ATP [cytosol] + H2O [cytosol] + Lead [cytosol] => ADP [cytosol] + H+ [cytosol] + Lead [periplasm] + phosphate [cytosol]

190. Protoheme diffusion extracellular to periplasm (PHEMEtex)
   Protoheme [extracellular space] <=> Protoheme [periplasm]

191. Heme transport via ABC system, periplasmatic (HEMEtipp)
   ATP [cytosol] + H2O [cytosol] + Protoheme [periplasm] => ADP [cytosol] + H+ [cytosol] + Protoheme [cytosol] + phosphate [cytosol]

192. L-phenylalanine diffusion extracellular to periplasm (PHE_Ltex)
   L-phenylalanine [extracellular space] <=> L-phenylalanine [periplasm]

193. L-phenylalanine reversible transport via proton symport, periplasmatic (PHEt2rpp)
   H+ [periplasm] + L-phenylalanine [periplasm] <=> H+ [cytosol] + L-phenylalanine [cytosol]

194. phosphate transport via ABC system, periplasmatic (PIabcpp)
   ATP [cytosol] + H2O [cytosol] + phosphate [periplasm] => ADP [cytosol] + H+ [cytosol] + 2 phosphate [cytosol]

195. PIt6b irreversible, periplasmatic (PIt6bipp)
   H+ [periplasm] + phosphate [periplasm] => H+ [cytosol] + phosphate [cytosol]

196. PIt7ir, periplasmatic (PIt7irpp)
   3 Sodium [periplasm] + phosphate [periplasm] => 3 Sodium [cytosol] + phosphate [cytosol]

197. hydrogenphosphate diffusion extracellular to periplasm (PItex)
   phosphate [extracellular space] <=> phosphate [periplasm]

198. (R)-Pantothenate diffusion extracellular to periplasm (PNTO_Rtex)
   (R)-Pantothenate [extracellular space] <=> (R)-Pantothenate [periplasm]

199. Pantothenate sodium symporter, periplasmatic (PNTOt4pp)
   Sodium [periplasm] + (R)-Pantothenate [periplasm] => Sodium [cytosol] + (R)-Pantothenate [cytosol]

200. Diphosphate export via proton symport, periplasmatic (PPIt2epp)
   H+ [cytosol] + Diphosphate [cytosol] => H+ [periplasm] + Diphosphate [periplasm]

201. Diphosphate diffusion extracellular to periplasm (PPItex)
   Diphosphate [extracellular space] <=> Diphosphate [periplasm]

202. L-proline diffusion extracellular to periplasm (PRO_Ltex)
   L-proline [extracellular space] <=> L-proline [periplasm]

203. Transport of Proline via Pat4, periplasmatic (PROPAT4tepp)
   L-proline [periplasm] <=> L-proline [cytosol]

204. L proline transport in via proton symport, periplasmatic (PROt2pp)
   H+ [periplasm] + L-proline [periplasm] => H+ [cytosol] + L-proline [cytosol]

205. Na+/Proline-L Symporter, periplasmatic (PROt4pp)
   Sodium [periplasm] + L-proline [periplasm] => Sodium [cytosol] + L-proline [cytosol]

206. Putrescine diffusion extracellular to periplasm (PTRCtex)
   Putrescine [extracellular space] <=> Putrescine [periplasm]

207. Putrescine-ABC transport, periplasmatic (PTRCabcpp), EC 3.6.3.31
   ATP [cytosol] + H2O [cytosol] + Putrescine [periplasm] => ADP [cytosol] + H+ [cytosol] + phosphate [cytosol] + Putrescine [cytosol]

208. putrescine transport in via proton symport, periplasmatic (PTRCt2pp)
   H+ [periplasm] + Putrescine [periplasm] => H+ [cytosol] + Putrescine [cytosol]

209. Riboflavin diffusion extracellular to periplasm (RIBFLVtex)
   Riboflavin [extracellular space] <=> Riboflavin [periplasm]

210. riboflavin transport in via proton symport reversible, periplasmatic (RIBFLVt2rpp)
   H+ [periplasm] + Riboflavin [periplasm] <=> H+ [cytosol] + Riboflavin [cytosol]

211. Salicin diffusion extracellular to periplasm (SALCNtex)
   Salicin [extracellular space] <=> Salicin [periplasm]

212. salicin transport via PEP:Pyr PTS, periplasmatic (SALCptspp)
   Phosphoenolpyruvate [cytosol] + Salicin [periplasm] => Pyruvate [cytosol] + Salicin 6-phosphate [cytosol]

213. D-glucitol diffusion extracellular to periplasm (SBT_Dtex)
   D-glucitol [extracellular space] <=> D-glucitol [periplasm]

214. D sorbitol transport via PEPPyr PTS, periplasmatic (SBTptspp)
   Phosphoenolpyruvate [cytosol] + D-glucitol [periplasm] => Pyruvate [cytosol] + D-Sorbitol 6-phosphate [cytosol]

215. L-serine diffusion extracellular to periplasm (SER_Ltex)
   L-serine [extracellular space] <=> L-serine [periplasm]

216. L-serine reversible transport via proton symport, periplasmatic (SERt2rpp)
   H+ [periplasm] + L-serine [periplasm] <=> H+ [cytosol] + L-serine [cytosol]

217. sulfate diffusion extracellular to periplasm (SO4tex)
   sulfate [extracellular space] <=> sulfate [periplasm]

218. sulfate transport in via proton symport, periplasmatic (SO4t2pp)
   H+ [periplasm] + sulfate [periplasm] <=> H+ [cytosol] + sulfate [cytosol]

219. sulfate transport via ABC system, periplasmatic (SULabcpp), EC 3.6.3.25
   ATP [cytosol] + H2O [cytosol] + sulfate [periplasm] => ADP [cytosol] + H+ [cytosol] + phosphate [cytosol] + sulfate [cytosol]

220. Spermidine diffusion extracellular to periplasm (SPMDtex)
   Spermidine [extracellular space] <=> Spermidine [periplasm]

221. spermidine transport via ABC system, periplasmatic (SPMDabcpp), EC 3.6.3.31
   ATP [cytosol] + H2O [cytosol] + Spermidine [periplasm] => ADP [cytosol] + H+ [cytosol] + phosphate [cytosol] + Spermidine [cytosol]

222. Sucrose diffusion extracellular to periplasm (SUCRtex)
   Sucrose [extracellular space] <=> Sucrose [periplasm]

223. sucrose transport via PEP:Pyr PTS, periplasmatic (SUCptspp)
   Phosphoenolpyruvate [cytosol] + Sucrose [periplasm] => Pyruvate [cytosol] + Sucrose 6-phosphate [cytosol]

224. sulfoacetate diffusion extracellular to periplasm (SULFACtex)
   sulfoacetate [extracellular space] <=> sulfoacetate [periplasm]

225. sulfoacetate transport via ABC system, periplasmatic (SULFACabcpp)
   ATP [cytosol] + H2O [cytosol] + sulfoacetate [periplasm] => ADP [cytosol] + H+ [cytosol] + phosphate [cytosol] + sulfoacetate [cytosol]

226. Taurine diffusion extracellular to periplasm (TAURtex)
   Taurine [extracellular space] <=> Taurine [periplasm]

227. taurine transport via ABC system, periplasmatic (TAURabcpp), EC 3.6.3.36
   ATP [cytosol] + H2O [cytosol] + Taurine [periplasm] => ADP [cytosol] + H+ [cytosol] + phosphate [cytosol] + Taurine [cytosol]

228. Thiamin diffusion extracellular to periplasm (THMtex)
   Thiamin [extracellular space] <=> Thiamin [periplasm]

229. Thiamine Transport in via Proton Antiport, periplasmatic (THMt3pp)
   H+ [cytosol] + Thiamin [periplasm] <=> H+ [periplasm] + Thiamin [cytosol]

230. Trimethylamine N-oxide diffusion extracellular to periplasm (TMAOtex)
   Trimethylamine N-oxide [extracellular space] <=> Trimethylamine N-oxide [periplasm]

231. trimethylamine diffusion extracellular to periplasm (TMAtex)
   trimethylamine [extracellular space] <=> trimethylamine [periplasm]

232. Trehalose diffusion extracellular to periplasm (TREtex)
   Trehalose [extracellular space] <=> Trehalose [periplasm]

233. trehalose transport via PEP:Pyr PTS, periplasmatic (TREptspp), EC 2.7.1.69
   Phosphoenolpyruvate [cytosol] + Trehalose [periplasm] => Pyruvate [cytosol] + alpha,alpha-Trehalose 6-phosphate [cytosol]

234. thiosulfate(2-) diffusion extracellular to periplasm (TSULtex)
   thiosulfate(2-) [extracellular space] <=> thiosulfate(2-) [periplasm]

235. thiosulfate transport via ABC system, periplasmatic (TSULabcpp), EC 3.6.3.25
   ATP [cytosol] + H2O [cytosol] + thiosulfate(2-) [periplasm] => ADP [cytosol] + H+ [cytosol] + phosphate [cytosol] + thiosulfate(2-) [cytosol]

236. tetradecanoate (n-C14:0) diffusion extracellular to periplasm (TTDCAtex)
   tetradecanoate (n-C14:0) [extracellular space] <=> tetradecanoate (n-C14:0) [periplasm]

237. Tetradecanoate transport via proton symport, periplasmatic (TTDCAt2pp)
   H+ [periplasm] + tetradecanoate (n-C14:0) [periplasm] => H+ [cytosol] + tetradecanoate (n-C14:0) [cytosol]

238. L-tyrosine diffusion extracellular to periplasm (TYR_Ltex)
   L-tyrosine [extracellular space] <=> L-tyrosine [periplasm]

239. L-tyrosine reversible transport via proton symport, periplasmatic (TYRt2rpp)
   H+ [periplasm] + L-tyrosine [periplasm] <=> H+ [cytosol] + L-tyrosine [cytosol]

240. uracil diffusion extracellular to periplasm (URAtex)
   uracil [extracellular space] <=> uracil [periplasm]

241. uracil transport in via proton symport reversible, periplasmatic (URAt2rpp)
   H+ [periplasm] + uracil [periplasm] <=> H+ [cytosol] + uracil [cytosol]

242. L-valine diffusion extracellular to periplasm (VAL_Ltex)
   L-valine [extracellular space] <=> L-valine [periplasm]

243. L-valine reversible transport via proton symport, periplasmatic (VALt2rpp)
   H+ [periplasm] + L-valine [periplasm] <=> H+ [cytosol] + L-valine [cytosol]